Chlorella Ohadii GEM (fayazsoleymani/c_ohadii_GEM): epoxysqualene biosynthesis
Organism: Chlorella ohadii
3 reactions and 2 genes.
The model file names no subsystems; reactions are grouped by the subsystem or pathway that their identifiers have in BiGG, VMH, KEGG or MetaCyc, so a group may be only a fragment of its pathway.

1. farnesyl-diphosphate:farnesyl-diphosphate farnesyltransferase;squalene synthase;presqualene diphosphate synthase (RXN-12263), EC 2.5.1.103
   2 (2E,6E)-farnesyl diphosphate [endoplasmicReticulum] + 1.3188e-05 prot_KAI7840509.1 [0] -> presqualene diphosphate [endoplasmicReticulum] + diphosphate [endoplasmicReticulum]
   Genes: KAI7843282.1
   KEGG R00702

2. presqualene diphosphate:farnesyl-diphosphate farnesyltransferase (RXN66-281)
   presqualene diphosphate [endoplasmicReticulum] + H+ [endoplasmicReticulum] + NADH-P-OR-NOP [endoplasmicReticulum] + 4.05096e-05 prot_KAI7839863.1 [0] -> squalene [endoplasmicReticulum] + diphosphate [endoplasmicReticulum] + NAD-P-OR-NOP [endoplasmicReticulum]
   Genes: KAI7843282.1
   KEGG R02872

3. squalene,NADPH:oxygen oxidoreductase (2,3-epoxidizing);squalene epoxidase;squalene monooxygenase;squalene,hydrogen-donor:oxygen oxidoreductase (2,3-epoxidizing) (SQUALENE-MONOOXYGENASE-RXN), EC 1.14.14.17
   squalene [endoplasmicReticulum] + oxygen [endoplasmicReticulum] + Red-NADPH-Hemoprotein-Reductases [endoplasmicReticulum] + 3.69664e-05 prot_KAI7845688.1 [0] -> (3S)-2,3-epoxy-2,3-dihydrosqualene [endoplasmicReticulum] + H2O [endoplasmicReticulum] + Ox-NADPH-Hemoprotein-Reductases [endoplasmicReticulum]
   Genes: KAI7841041.1
   KEGG R02874

Genes: KAI7841041.1, KAI7843282.1